A KEGG organism pathway
Organism: Clostridium bornimense (Prokaryotes > Bacteria > Clostridia > Clostridium)
Derived from the reference map by orthology, which does not show that the pathway is active here.

[Reactions]
- Propanoyl-CoA <=> Propenoyl-CoA. Electron-transferring flavoprotein + Propanoyl-CoA <=> Reduced electron-transferring flavoprotein + Propenoyl-CoA (R04432, EC 1.3.8.1). Catalysed by butyryl-CoA dehydrogenase: bcd (CM240_1171).
- Oxaloacetate + Propanoyl-CoA <=> 2-Methylcitrate. 2-Methylcitrate + CoA <=> Propanoyl-CoA + Oxaloacetate + H2O (R00931, EC 2.3.3.5). Catalysed by 2-methylcitrate synthase: CM240_0421, CM240_0751.
- (Z)-But-2-ene-1,2,3-tricarboxylate <=> (2S,3R)-3-Hydroxybutane-1,2,3-tricarboxylate. (2S,3R)-3-Hydroxybutane-1,2,3-tricarboxylate <=> (Z)-But-2-ene-1,2,3-tricarboxylate + H2O (R04425, EC 4.2.1.99). Catalysed by aconitate hydratase A / 2-methylisocitrate dehydratase: CM240_1179.
- Propanoyl phosphate <=> Propanoyl-CoA. Propanoyl-CoA + Orthophosphate <=> Propanoyl phosphate + CoA (R00921, EC 2.3.1.8). Catalysed by phosphate acetyltransferase: pta (CM240_1901).
- 2-Oxobutanoate <=> Propanoyl-CoA. 2-Oxobutanoate + CoA <=> Propanoyl-CoA + Formate (R06987, EC 2.3.1.54). Catalysed by formate C-acetyltransferase: pflB (CM240_1735), pfl (CM240_1984).
- Enzyme N6-(dihydrolipoyl)lysine => Enzyme N6-(lipoyl)lysine. Enzyme N6-(dihydrolipoyl)lysine + NAD+ <=> Enzyme N6-(lipoyl)lysine + NADH + H+ (R07618, EC 1.8.1.4). Catalysed by dihydrolipoyl dehydrogenase: CM240_2806.
- Propanoate <=> Propanoyl phosphate. ATP + Propanoate <=> ADP + Propanoyl phosphate (R01353, EC 2.7.2.1). Catalysed by acetate kinase: ackA (CM240_1900).
- beta-Alanine <=> 3-Oxopropanoate. beta-Alanine + 2-Oxoglutarate <=> 3-Oxopropanoate + L-Glutamate (R00908, EC 2.6.1.19). Catalysed by 4-aminobutyrate aminotransferase: CM240_1824.
- Acetyl-CoA => Malonyl-CoA. ATP + Acetyl-CoA + HCO3- <=> ADP + Orthophosphate + Malonyl-CoA (R00742, EC 6.4.1.2). Catalysed by acetyl-CoA carboxylase, biotin carboxylase subunit: accC1 (CM240_2645); acetyl-CoA carboxylase carboxyl transferase subunit alpha: accA (CM240_2643); acetyl-CoA carboxylase carboxyl transferase subunit beta: accD (CM240_2644); acetyl-CoA carboxylase biotin carboxyl carrier protein: CM240_2647.
- 2-Hydroxybutanoic acid <=> 2-Oxobutanoate. 2-Hydroxybutanoic acid + NAD+ <=> 2-Oxobutanoate + NADH + H+ (R01000, EC 1.1.1.27). Catalysed by L-lactate dehydrogenase: ldh1 (CM240_1552).
- (S)-Lactaldehyde <=> Methylglyoxal. (S)-Lactaldehyde + NADP+ <=> Methylglyoxal + NADPH + H+ (R02260, EC 1.1.1.283). Catalysed by methylglyoxal/glyoxal reductase: yvgN (CM240_2814).

This pathway is Propanoate metabolism - Clostridium bornimense.
KEGG pathway clt00640
Class: Metabolism > Carbohydrate metabolism
